Organism: Mus musculus (translated from human by orthology)
Evidence: text mining, prediction, high-throughput screens or automatic expansion of pathway diagrams; not curated as such by hand

Text-mined or predicted regulation:
Transcription factors without a cited paper, each regulates transcription of [this gene product]: Egr1, Ets1, Hnf4a [PAZAR, DoRothEA confidence D]

Target: A1bg
Identifier: Q19LI2
Protein name: Alpha-1B-glycoprotein